GDP-L-fucose biosynthesis via de novo pathway in Caldicellulosiruptor acetigenus I77R1B

Class: Nucleotide-sugar biosynthesis. Proteins placed by automatic annotation (unreviewed entries).

Sub-pathway: GDP-L-fucose from GDP-alpha-D-mannose
Step 2 of 2: GDP-L-fucose synthase (EC 1.1.1.271). Genes: fcl (Calkr_2448, E4S7Y3)
  GDP-beta-L-fucose + NADP(+) = GDP-4-dehydro-alpha-D-rhamnose + NADPH + H(+) [RHEA:18885]
